Clusters of the STRING functional association network
Organism: Zunongwangia profunda SM-A87
Each line gives the genes, then the name.

ZPR_RS05475, ZPR_RS05485, ZPR_RS05625, ZPR_RS05905, recR, ZPR_1234, ZPR_RS05925, ZPR_RS05930, ZPR_RS05935, ZPR_RS22885, ZPR_RS05960, ZPR_RS05965, ZPR_RS05970, ZPR_RS05975, ZPR_RS05980, ZPR_RS10165, ZPR_RS11125, ZPR_RS11130, ZPR_RS11135, ZPR_RS12845, ZPR_RS12855, ZPR_RS20705, ZPR_RS21605, ZPR_RS21615 -> Mixed, incl. Organic anion transmembrane transporter activity, and Bacterial nucleoid
recR, ZPR_1234, ZPR_RS05925, ZPR_RS05930, ZPR_RS05935, ZPR_RS22885, ZPR_RS05960, ZPR_RS05965, ZPR_RS05970, ZPR_RS05975, ZPR_RS05980, ZPR_RS10165, ZPR_RS11125, ZPR_RS11130, ZPR_RS11135 -> Mixed, incl. Bacterial nucleoid, and Tricorn protease
ZPR_1234, ZPR_RS05925, ZPR_RS05930, ZPR_RS05935, ZPR_RS22885, ZPR_RS05960, ZPR_RS05965, ZPR_RS05970, ZPR_RS05975, ZPR_RS05980 -> Mixed, incl. Tricorn protease, and Styrene degradation
ZPR_RS05960, ZPR_RS05965, ZPR_RS05970, ZPR_RS05975, ZPR_RS05980 -> Mixed, incl. Tricorn protease, and Styrene degradation
ZPR_1234, ZPR_RS05925, ZPR_RS05930, ZPR_RS05935, ZPR_RS22885 -> Mixed, incl. Fumarylacetoacetase-like, C-terminal, and HPT domain superfamily
recR, ZPR_RS10165, ZPR_RS11125, ZPR_RS11130, ZPR_RS11135 -> Bacterial nucleoid, and Peptidase S9A, N-terminal domain
ZPR_RS05625, ZPR_RS05905, ZPR_RS12845, ZPR_RS12855, ZPR_RS20705 -> Organic anion transmembrane transporter activity, and Sodium:dicarboxylate symporter
ZPR_RS00010, ZPR_RS00485, ZPR_RS00490, ZPR_0101, ZPR_RS00500, ZPR_RS00505, ZPR_RS00510, hemB, ZPR_RS00520, hemF, ZPR_RS00530, hemE, ZPR_RS00545, hemC, hemA, ZPR_RS00565, hemH, ZPR_RS00575, ZPR_RS00580, hemL, hemG, hemN, ccsA, hemW -> Mixed, incl. Porphyrin and chlorophyll metabolism, and CBS domain
ZPR_RS00010, hemB, ZPR_RS00520, hemF, ZPR_RS00530, hemE, ZPR_RS00545, hemC, hemA, ZPR_RS00565, hemH, ZPR_RS00575, ZPR_RS00580, hemL, hemG, hemN, ccsA, hemW -> Mixed, incl. Protoporphyrinogen IX metabolic process, and Anaerobic coproporphyrinogen-III oxidase
hemB, hemF, hemE, ZPR_RS00545, hemC, hemA, hemH, ZPR_RS00580, hemL, hemG, hemN, ccsA, hemW -> Protoporphyrinogen IX metabolic process, and Anaerobic coproporphyrinogen-III oxidase
hemF, hemE, hemH, ZPR_RS00580, hemG, hemN, hemW -> Oxidoreductase activity, acting on the CH-CH group of donors, oxygen as acceptor, and Heme biosynthesis
rplY, rpsB, rpsI, rplM, rpsO, rplK, rplA, rplJ, rplL, rpmB, rpmG, ZPR_RS09655, rpsF, rpsR, rplI, rplS, rplQ, rpsP, rpmA, rplU, rpmF -> Ribosome
hemB, ZPR_RS00545, hemC, hemA, hemL -> Protoporphyrinogen IX metabolic process
ZPR_RS00485, ZPR_RS00490, ZPR_0101, ZPR_RS00500, ZPR_RS00505, ZPR_RS00510 -> Mixed, incl. CBS domain, and 6-O-methylguanine DNA methyltransferase, DNA binding domain
rpsB, rpsI, rplM, rpsO, rplK, rplA, rplJ, rplL, rplS, rplQ, rpsP, rpmA, rplU -> Ribosome
rpsB, rpsI, rplM, rpsO, rplS, rpsP -> Mixed, incl. Ribosomal protein S2, conserved site, and Translation protein SH3-like domain superfamily
ZPR_RS00230, ZPR_RS00235, ZPR_RS01350, ZPR_RS02250, ZPR_RS02335, ZPR_RS02340, ZPR_RS02350, ZPR_RS02760, ZPR_RS02950, ZPR_RS03335, ZPR_RS03865, ZPR_RS03880, ZPR_RS04285, ZPR_RS04585, ZPR_RS05155, ZPR_RS05160, ZPR_RS05165, ZPR_RS05645, ZPR_RS05660, ZPR_RS05885, ZPR_RS08200, ZPR_RS08835, ZPR_RS09055, ZPR_RS09685, ZPR_RS09790, ZPR_RS09795, ZPR_RS09800, ZPR_RS09805, ZPR_RS09810, ZPR_RS09895, ZPR_RS22515, ZPR_RS10080, ZPR_RS11070, ZPR_RS11150, ZPR_RS11175, ZPR_RS11205, ZPR_RS11440, ZPR_RS12035, ZPR_RS12095, ZPR_RS12275, ZPR_RS12345, ZPR_RS12910, ZPR_RS12975, ZPR_RS14470, ZPR_RS14505, ZPR_RS17010, ZPR_RS17070, ZPR_RS22690, ZPR_RS17895, ZPR_RS17980, ZPR_RS18505, ZPR_RS20340, ZPR_RS21395, ZPR_RS21505, ZPR_RS21510, ZPR_RS21525, ZPR_RS21555 -> Mostly uncharacterized, incl. Protein of unknown function DUF4252, and Identical protein binding
ZPR_RS00230, ZPR_RS00235, ZPR_RS01350, ZPR_RS02250, ZPR_RS02335, ZPR_RS02340, ZPR_RS02350, ZPR_RS02760, ZPR_RS02950, ZPR_RS03335, ZPR_RS03865, ZPR_RS03880, ZPR_RS04285, ZPR_RS04585, ZPR_RS05645, ZPR_RS05660, ZPR_RS05885, ZPR_RS08200, ZPR_RS08835, ZPR_RS09055, ZPR_RS09685, ZPR_RS09790, ZPR_RS09795, ZPR_RS09800, ZPR_RS09805, ZPR_RS09810, ZPR_RS09895, ZPR_RS10080, ZPR_RS11150, ZPR_RS11175, ZPR_RS11205, ZPR_RS12035, ZPR_RS12095, ZPR_RS12275, ZPR_RS12345, ZPR_RS12910, ZPR_RS12975, ZPR_RS14470, ZPR_RS14505, ZPR_RS17010, ZPR_RS17070, ZPR_RS22690, ZPR_RS17895, ZPR_RS17980, ZPR_RS20340, ZPR_RS21395, ZPR_RS21505, ZPR_RS21510, ZPR_RS21525, ZPR_RS21555 -> Mostly uncharacterized, incl. Protein of unknown function DUF4252, and Identical protein binding
ZPR_RS00230, ZPR_RS00235, ZPR_RS01350, ZPR_RS02250, ZPR_RS02335, ZPR_RS02340, ZPR_RS02350, ZPR_RS02760, ZPR_RS02950, ZPR_RS03335, ZPR_RS03865, ZPR_RS03880, ZPR_RS04285, ZPR_RS04585, ZPR_RS05645, ZPR_RS05660, ZPR_RS05885, ZPR_RS08200, ZPR_RS08835, ZPR_RS09055, ZPR_RS09685, ZPR_RS09895, ZPR_RS10080, ZPR_RS11150, ZPR_RS11175, ZPR_RS11205, ZPR_RS12035, ZPR_RS12095, ZPR_RS12275, ZPR_RS12345, ZPR_RS12910, ZPR_RS12975, ZPR_RS14470, ZPR_RS14505, ZPR_RS17010, ZPR_RS17070, ZPR_RS22690, ZPR_RS17895, ZPR_RS17980, ZPR_RS20340, ZPR_RS21395, ZPR_RS21505, ZPR_RS21510, ZPR_RS21525, ZPR_RS21555 -> Mostly uncharacterized, incl. Identical protein binding, and Protease
ZPR_RS00230, ZPR_RS00235, ZPR_RS01350, ZPR_RS02760, ZPR_RS02950, ZPR_RS03335, ZPR_RS03865, ZPR_RS03880, ZPR_RS04285, ZPR_RS04585, ZPR_RS05645, ZPR_RS05660, ZPR_RS05885, ZPR_RS08200, ZPR_RS08835, ZPR_RS09055, ZPR_RS09685, ZPR_RS09895, ZPR_RS10080, ZPR_RS11150, ZPR_RS11175, ZPR_RS11205, ZPR_RS12035, ZPR_RS12275, ZPR_RS12345, ZPR_RS12910, ZPR_RS14470, ZPR_RS17010, ZPR_RS17070, ZPR_RS22690, ZPR_RS17895, ZPR_RS17980, ZPR_RS20340, ZPR_RS21395, ZPR_RS21505, ZPR_RS21510, ZPR_RS21525, ZPR_RS21555 -> Mostly uncharacterized, incl. SPOR domain, and Cell adhesion
ZPR_RS01350, ZPR_RS03335, ZPR_RS03865, ZPR_RS03880, ZPR_RS04585, ZPR_RS05645, ZPR_RS05660, ZPR_RS05885, ZPR_RS08200, ZPR_RS09055, ZPR_RS09895, ZPR_RS10080, ZPR_RS11150, ZPR_RS11205, ZPR_RS14470, ZPR_RS17010, ZPR_RS17980, ZPR_RS20340, ZPR_RS21510, ZPR_RS21525, ZPR_RS21555 -> Mostly uncharacterized, incl. Cell adhesion, and Aspartyl protease
ZPR_RS04585, ZPR_RS05645, ZPR_RS05660, ZPR_RS05885, ZPR_RS09055, ZPR_RS09895, ZPR_RS10080, ZPR_RS11150, ZPR_RS14470, ZPR_RS17010, ZPR_RS17980, ZPR_RS20340, ZPR_RS21510, ZPR_RS21525, ZPR_RS21555 -> Mostly uncharacterized, incl. Cell adhesion, and Aspartyl protease
ZPR_RS09055, ZPR_RS11150, ZPR_RS20340, ZPR_RS21510, ZPR_RS21525 -> Mixed, incl. Outer membrane protein beta-barrel domain 2
ZPR_RS05645, ZPR_RS05660, ZPR_RS14470, ZPR_RS17010, ZPR_RS21555 -> Mixed, incl. Aspartyl protease, and Domain of unknown function DUF4369
ZPR_RS01350, ZPR_RS03865, ZPR_RS03880, ZPR_RS08200, ZPR_RS11205 -> Mixed, incl. Lactate metabolic process, and Peptidase M4/M1, CTD superfamily
ZPR_RS00230, ZPR_RS00235, ZPR_RS02950, ZPR_RS09685, ZPR_RS11175, ZPR_RS12035, ZPR_RS12275, ZPR_RS12345, ZPR_RS12910, ZPR_RS17070, ZPR_RS21505 -> Mostly uncharacterized, incl. RmlD-like substrate binding domain, and Type IX secretion system membrane protein PorP/SprF
ZPR_RS00230, ZPR_RS00235, ZPR_RS09685, ZPR_RS12035, ZPR_RS21505 -> Mixed, incl. N-acetyltransferase activity, and Lipid metabolic process
ZPR_RS09790, ZPR_RS09795, ZPR_RS09800, ZPR_RS09805, ZPR_RS09810 -> Protein of unknown function DUF4252, and Peptidase S41, N-terminal
ZPR_RS05155, ZPR_RS05160, ZPR_RS05165, ZPR_RS22515, ZPR_RS11070, ZPR_RS11440, ZPR_RS18505 -> Mixed, incl. Deoxyribonucleoside monophosphate catabolic process, and Peptidase M23
ZPR_RS05780, ZPR_RS05785, ZPR_RS17840, ZPR_RS22685, ZPR_RS17850 -> Patatin-like phospholipase, and Organic substance transport
ZPR_RS03800, ZPR_RS03810, ZPR_RS11515, ZPR_RS11520, ZPR_RS12310, ZPR_RS18460 -> Mixed, incl. Domain of unknown function (DUF4136), and Tetratricopeptide repeat
porW, ZPR_RS00380, ZPR_RS00445, ZPR_RS00450, ZPR_RS02225, ZPR_RS02285, sov, ZPR_RS02960, ZPR_RS02965, bamA, porG, ZPR_RS02990, ZPR_RS03095, ZPR_RS03900, ZPR_RS04280, tamL, porT, ZPR_RS04550, ZPR_RS04710, ZPR_RS04715, ZPR_RS06935, ZPR_RS07015, ZPR_RS07920, ZPR_RS07930, gldI, ZPR_RS08745, ZPR_RS09715, ZPR_RS11965, ZPR_RS13055, ZPR_RS13350, ZPR_RS14725, ZPR_RS18075, gldC, gldB, porV, gldJ, porN, porM, porL, porK, ZPR_RS19635, ZPR_RS19640, ZPR_RS19895, ZPR_RS21010, gldD -> Mixed, incl. Membrane organization, and TPR repeat
porW, ZPR_RS00380, ZPR_RS00445, ZPR_RS00450, ZPR_RS02285, sov, ZPR_RS02960, ZPR_RS02965, bamA, porG, ZPR_RS02990, ZPR_RS03095, tamL, porT, ZPR_RS04550, ZPR_RS04710, ZPR_RS04715, ZPR_RS06935, ZPR_RS07920, ZPR_RS07930, gldI, ZPR_RS13055, ZPR_RS13350, porV, gldJ, porN, porM, porL, porK, ZPR_RS19635, ZPR_RS19640, ZPR_RS19895, gldD -> Mixed, incl. Membrane organization, and C-type lectin fold
ZPR_RS00380, ZPR_RS02285, ZPR_RS02960, ZPR_RS02965, bamA, porG, ZPR_RS02990, ZPR_RS03095, tamL, ZPR_RS06935, ZPR_RS07920, ZPR_RS07930, gldI, ZPR_RS13055, ZPR_RS19635, ZPR_RS19640, ZPR_RS19895 -> Mixed, incl. Membrane organization, and Rotamase
ZPR_RS02285, ZPR_RS02990, ZPR_RS03095, tamL, ZPR_RS06935, ZPR_RS07920, ZPR_RS07930, ZPR_RS13055, ZPR_RS19635, ZPR_RS19640 -> Mixed, incl. Cell envelope organization, and PPIC-type PPIASE domain
ZPR_RS02285, tamL, ZPR_RS13055, ZPR_RS19635, ZPR_RS19640 -> Translocation and assembly module TamB, and Cell envelope organization
porW, ZPR_RS00445, ZPR_RS00450, sov, porT, ZPR_RS04550, ZPR_RS04710, ZPR_RS04715, ZPR_RS13350, porV, gldJ, porN, porM, porL, porK, gldD -> Mostly uncharacterized, incl. C-type lectin fold, and DoxX
porW, sov, porT, ZPR_RS04550, porV, gldJ, porN, porM, porL, porK, gldD -> Mixed, incl. C-type lectin fold, and Carbohydrate-binding-like fold
porW, porT, porN, porM, porL, porK -> Mixed, incl. C-type lectin fold, and Outer membrane protein beta-barrel domain 2
ZPR_RS07015, ZPR_RS08745, ZPR_RS11965, ZPR_RS14725, ZPR_RS21010 -> Mixed, incl. Reproduction, and START-like domain superfamily
